Acetyl-CoA biosynthesis in Paenibacillus typhae

Class: Metabolic intermediate biosynthesis. Proteins placed by automatic annotation (unreviewed entries).

Sub-pathway: acetyl-CoA from acetate
Step 1 of 2: acetate kinase (EC 2.7.2.1). Genes: ackA (SAMN05216192_11024, A0A1G8PPS5)
  acetate + ATP = acetyl phosphate + ADP [RHEA:11352]
